Pathway: Nucleotide excision repair - Thalassotalea sp. HSM 43
KEGG pathway tht03420
Organism: Thalassotalea sp. HSM 43 (Prokaryotes > Bacteria > other Gammaproteobacteria > Thalassotalea)
Genes are placed on KEGG's reference pathway by orthology. The organism may not use every step.
Class: Genetic Information Processing > Replication and repair

[Genes]
E2K93_01740: transcription-repair coupling factor [K03723; EC 5.6.2.4]
uvrA (E2K93_05945): excinuclease ABC subunit UvrA [K03701]
uvrB (E2K93_16640): excinuclease ABC subunit UvrB [K03702]
uvrC (E2K93_00060): excinuclease ABC subunit UvrC [K03703]
uvrD (E2K93_06515): DNA helicase II [K03657; EC 5.6.2.4]
polA (E2K93_08705): DNA polymerase I [K02335; EC 2.7.7.7]
ligA (E2K93_15795): NAD-dependent DNA ligase LigA [K01972; EC 6.5.1.2]
